One subsystem of EMBL GEMs Mycobacterium saskatchewanense DSM 44616, a genome-scale metabolic model of Mycobacterium saskatchewanense DSM 44616: 11 reactions and 13 genes.
The model file names no subsystems; reactions are grouped by the subsystem or pathway that their identifiers have in BiGG, VMH, KEGG or MetaCyc, so a group may be only a fragment of its pathway.

- Allantoate + H2O <-> (-)-Ureidoglycolate + Urea in the cytosol. Allantoate amidinohydrolase  reversible (EC 3.5.3.4), no gene assigned.
- ATP + Alpha-D-Ribose 5-phosphate <-> AMP + H+ + 5-Phospho-alpha-D-ribose 1-diphosphate in the cytosol. Phosphoribosylpyrophosphate synthetase (EC 2.7.6.1), encoded by G6N56_RS11555 [WP_085256641_1] or WP_085258492.1.
- ATP + 5-Phospho-alpha-D-ribose 1-diphosphate -> Diphosphate + 1-(5-Phosphoribosyl)-ATP in the cytosol. ATP phosphoribosyltransferase (EC 2.4.2.17), encoded by hisG [WP_085254049_1].
- H2O + 1-(5-Phosphoribosyl)-ATP -> H+ + Diphosphate + 1-(5-Phosphoribosyl)-AMP in the cytosol. Phosphoribosyl-ATP pyrophosphatase (EC 3.6.1.31), encoded by G6N56_RS05180 [WP_085254103_1].
- H2O + 1-(5-Phosphoribosyl)-AMP -> 1-(5-Phosphoribosyl)-5-[(5-phosphoribosylamino)methylideneamino]imidazole-4-carboxamide in the cytosol. Phosphoribosyl-AMP cyclohydrolase (EC 3.5.4.19), encoded by hisI [WP_085253761_1].
- 1-(5-Phosphoribosyl)-5-[(5-phosphoribosylamino)methylideneamino]imidazole-4-carboxamide <-> 5-[(5-phospho-1-deoxyribulos-1-ylamino)methylideneamino]-1-(5-phosphoribosyl)imidazole-4-carboxamide in the cytosol. 1-(5-phosphoribosyl)-5-[(5-phosphoribosylamino)methylideneamino)imidazole-4-carboxamide isomerase (EC 5.3.1.16), encoded by priA [WP_085253758_1].
- L-Glutamine + 5-[(5-phospho-1-deoxyribulos-1-ylamino)methylideneamino]-1-(5-phosphoribosyl)imidazole-4-carboxamide -> 5-Amino-1-(5-Phospho-D-ribosyl)imidazole-4-carboxamide + D-erythro-1-(Imidazol-4-yl)glycerol 3-phosphate + L-Glutamate + H+ in the cytosol. Imidazole-glycerol-3-phosphate synthase (EC 4.1.3.-), encoded by hisF [WP_085253760_1].
- D-erythro-1-(Imidazol-4-yl)glycerol 3-phosphate -> H2O + 3-(Imidazol-4-yl)-2-oxopropyl phosphate in the cytosol. Imidazoleglycerol-phosphate dehydratase (EC 4.2.1.19), encoded by hisB [WP_085253756_1].
- L-Glutamate + 3-(Imidazol-4-yl)-2-oxopropyl phosphate -> 2-Oxoglutarate + L-Histidinol phosphate in the cytosol. Histidinol-phosphate transaminase (EC 2.6.1.9), encoded by G6N56_RS01795 [WP_085253755_1] or cobC [WP_085255674_1] or G6N56_RS15960 [WP_085258336_1].
- H2O + L-Histidinol phosphate -> L-Histidinol + Phosphate in the cytosol. Histidinol-phosphatase (EC 3.1.3.15), encoded by hisN [WP_085255130_1].
- H2O + L-Histidinol + 2 NAD+ -> 3 H+ + L-Histidine + 2 NADH in the cytosol. Histidinol dehydrogenase (EC 1.1.1.23), encoded by WP_085253754.1.

Genes: hisG, WP_085253754.1, hisN, G6N56_RS01795, cobC, G6N56_RS15960, hisF, hisB, hisI, G6N56_RS05180, priA, G6N56_RS11555, WP_085258492.1

Subsystem: Histidine metabolism